Organism: Tripterygium wilfordii
Source: MapMan bin assignment (PLAZA 5.0)

Genes assigned to this bin (4):
TWI81G0050, TWI81G1057, TWI15G0885, TWI60G0590

MapMan bin: RNA processing > messenger ribonucleoparticle (mRNP) export > TREX-2 mRNP trafficking complex > component DSS1/Sem1
Identifier: 16.10.2.4
Parent bin: RNA processing > messenger ribonucleoparticle (mRNP) export > TREX-2 mRNP trafficking complex
